Sulfur metabolism in Bacteroides uniformis ERR1022322
Subsystem of AGORA2 Bacteroides uniformis ERR1022322, a genome-scale metabolic model of Bacteroides uniformis ERR1022322, version 2.01. It holds 4 reactions and 4 genes.

1. Sulfate adenyltransferase, EC 2.7.7.4
   ATP + GTP + Water + sulfate → 5-adenylyl sulfate(2-) + GDP + hydrogenphosphate + Diphosphate  (cytosol)
   Genes: ERR1022322.contigs.RAST.CDS.2358 and ERR1022322.contigs.RAST.CDS.2357
   MetaNetX MNXR69878

2. sulfite reductase (NADPH2), EC 1.8.2.2
   3 Water + Hydrogen sulfide + 3 Nicotinamide adenine dinucleotide phosphate ⇌ 5 proton + 3 Nicotinamide adenine dinucleotide phosphate - reduced + Sulfite  (cytosol)
   MetaNetX MNXR84247

3. AMP,sulfite:thioredoxin-disulfide oxidoreductase(adenosine-5-phosphosulfate-forming), EC 1.8.4.10
   Water + Phosphoadenosine phosphosulfate + Reduced thioredoxin → AMP + 2 proton + hydrogenphosphate + Sulfite + Oxidized thioredoxin  (cytosol)
   Genes: ERR1022322.contigs.RAST.CDS.3579 and unknown gene
   MetaNetX MNXR81713

4. Thioredoxin reductase (EC 1.8.1.9)
   proton + Nicotinamide adenine dinucleotide phosphate - reduced + Oxidized thioredoxin ⇌ Nicotinamide adenine dinucleotide phosphate + Reduced thioredoxin  (cytosol)
   Genes: ERR1022322.contigs.RAST.CDS.3940
   MetaNetX MNXR84310

Genes: ERR1022322.contigs.RAST.CDS.3579, ERR1022322.contigs.RAST.CDS.2358, ERR1022322.contigs.RAST.CDS.2357, ERR1022322.contigs.RAST.CDS.3940